MapMan bin: Lipid metabolism > lipid degradation > fatty acid degradation > auxiliary degradation activities > dienoyl-CoA reductase
Species: Setaria italica
Database: MapMan bin assignment (PLAZA 5.0)
Identifier: 5.7.3.5.3
Parent bin: Lipid metabolism > lipid degradation > fatty acid degradation > auxiliary degradation activities

Genes assigned to this bin (2):
- Seita.7G235600
- Seita.7G235700
